Organism: Rubrivivax albus. Proteins placed by automatic annotation (unreviewed entries).

Other members. Genes: lspA (ENE75_02930, A0A3S2TPQ4)

Pathway: lipoprotein biosynthesis (signal peptide cleavage) (protein modification) in Rubrivivax albus.
